A KEGG organism pathway
Organism: Moorena producens (Prokaryotes > Bacteria > Cyanobacteriota > Moorena)
Projected from a reference pathway through KEGG orthologs, so not all of it need apply to this organism.

Genes:
- BJP34_03575: RNA-binding protein hfq [K03666]
- BJP34_16990: anthranilate synthase component I [K01657; EC 4.1.3.27]
- BJP34_10055: aminodeoxychorismate/anthranilate synthase component II [K01658; EC 4.1.3.27]
- BJP34_16040: glycosyl transferase family 28 [K18101; EC 2.4.1.-]
- BJP34_30360: polyamine ABC transporter substrate-binding protein [K02055]
- BJP34_14550: ABC transporter substrate-binding protein [K01999]
- BJP34_05390: long-chain fatty acid--CoA ligase [K01897; EC 6.2.1.3]
- BJP34_30380: hypothetical protein [K10914]
- BJP34_23525: transcriptional regulator [K10914]
- BJP34_33450: cyclic nucleotide-binding protein [K10914]
- BJP34_19375: transcriptional regulator [K10914]
- BJP34_16475: riboflavin biosynthesis protein RibD [K11752; EC 3.5.4.26, 1.1.1.193]
- BJP34_22235: hypothetical protein [K02035]
- BJP34_22825: peptide ABC transporter substrate-binding protein [K02035]
- BJP34_24405: peptide ABC transporter substrate-binding protein [K02035]
- BJP34_15135: peptide ABC transporter substrate-binding protein [K02035]
- BJP34_15180: peptide ABC transporter substrate-binding protein [K02035]
- BJP34_16190: peptide ABC transporter substrate-binding protein [K02035]
- BJP34_20035: ABC transporter permease [K02033]
- BJP34_24400: ABC transporter substrate-binding protein [K02033]
- BJP34_32585: ABC transporter substrate-binding protein [K02033]
- BJP34_24395: peptide ABC transporter permease [K02034]
- BJP34_33295: ABC transporter substrate-binding protein [K02034]
- BJP34_34255: peptide ABC transporter permease [K02034]
- BJP34_24600: ABC transporter ATP-binding protein [K02031, K02032]
- BJP34_31510: ABC transporter ATP-binding protein [K02031, K02032]
- BJP34_23475: peptide ABC transporter ATP-binding protein [K02031]
- BJP34_15610: peptide ABC transporter substrate-binding protein [K02032]
- BJP34_21395: membrane protein insertase YidC [K03217]
- BJP34_24590: serine protease [K01318; EC 3.4.21.19]
- BJP34_01665: peptidase S8 [K14645; EC 3.4.21.-]
- BJP34_21825: preprotein translocase subunit SecE [K03073]
- BJP34_29170: preprotein translocase subunit SecG [K03075]
- BJP34_00745: preprotein translocase subunit SecY [K03076]
- BJP34_14125: preprotein translocase subunit SecA [K03070; EC 7.4.2.8]
- BJP34_13765: signal recognition particle-docking protein FtsY [K03110]
- BJP34_00360: signal recognition particle protein [K03106; EC 3.6.5.4]

Compounds on the reference map, across all species:
Oxygen; Orthophosphate; Sulfate; Succinate semialdehyde; 4-Aminobutanoate; L-Noradrenaline; L-Adrenaline; L-Fucose; N-Butyryl-L-homoserine lactone; N-(3-Oxooctanoyl)homoserine lactone; N-Heptanoylhomoserine lactone; N-(3-Hydroxy-7-cis-tetradecenoyl)homoserine lactone; 2-Heptyl-3-hydroxy-quinolone; AI-2; 3',5'-Cyclic diGMP; CAI-1; N-Acyl-L-homoserine lactone; cis-11-Methyl-2-dodecenoic acid; 2-Heptyl-4(1H)-quinolone; N-(4-Coumaroyl)-L-homoserine lactone; (4S)-4-Hydroxy-5-phosphooxypentane-2,3-dione; N-(3-Hydroxybutanoyl)-L-homoserine lactone; N-Hexanoyl-L-homoserine lactone; N-(3-Oxohexanoyl)-L-homoserine lactone; N-Octanoyl-L-homoserine lactone; N-3-Hydroxyoctanoyl-L-homoserine lactone; N-3-Oxo-dodecanoyl-L-homoserine lactone; cis-2-Dodecenoic acid; AIP-1; CSP; CSP; Blp; SHP2; SHP3; cCF10; iCF10; cAD1; iAD1; ComX pheromone; PhrA pentapeptide; PhrC pentapeptide; PhrE pentapeptide; PhrF pentapeptide; PhrG pentapeptide; PhrH pentapeptide; PhrK pentapeptide; NprX peptide; PapR peptide; AIP-2; AIP-3; AIP-4; AgrD peptide; AgrD1 peptide; GBAP; R-THMF

This pathway is Quorum sensing - Moorena producens.
KEGG pathway mpro02024
Class: Cellular Processes > Cellular community - prokaryotes

Quorum sensing (QS) is a regulatory system that allows bacteria to share information about cell density and adjust gene expression accordingly. All QS bacteria produce and release chemical signal molecules called autoinducers (AIs) that increase in concentration as a function of cell density. The most commonly studied AIs belong to one of the following three categories: acylated homoserine lactones, also referred to as AI-1, used by Gram-negative bacteria; peptide signals, used by Gram-positive bacteria; and AI-2, used by both Gram-negative and Gram-positive bacteria. QS can be divided into at least 4 steps: production of AIs by the bacterial cell; release of AIs, either actively or passively, into the surrounding environment; recognition of AIs by specific receptors; and leading to changes in gene regulation once they exceed a threshold concentration. The processes controlled by QS include virulence, competence, conjugation, antibiotic production, motility, sporulation, and biofilm formation.
